FAD biosynthesis in Nannospalax galili

Class: Cofactor biosynthesis. Proteins placed by automatic annotation (unreviewed entries).

Sub-pathway: FAD from FMN
Step 1 of 1: FAD synthase (EC 2.7.7.2). Genes: Flad1 (A0A8C6RKH7)
  FMN + ATP + H(+) = FAD + diphosphate [RHEA:17237]
